UDP-N-acetyl-alpha-D-glucosamine biosynthesis in Sorghum bicolor

Class: Nucleotide-sugar biosynthesis. Proteins placed by automatic annotation (unreviewed entries).

Sub-pathway: N-acetyl-alpha-D-glucosamine 1-phosphate from alpha-D-glucosamine 6-phosphate (route I)
Step 1 of 2: glucosamine-phosphate N-acetyltransferase (EC 2.3.1.4). Genes: SORBI_3002G246800 (C5X3W8), SORBI_3004G259800 (C5XZV5)
  D-glucosamine 6-phosphate + acetyl-CoA = N-acetyl-D-glucosamine 6-phosphate + CoA + H(+) [RHEA:10292]
Step 2 of 2: phosphoacetylglucosamine mutase (EC 5.4.2.3). Genes: SORBI_3003G017400 (C5XKG7)
  N-acetyl-alpha-D-glucosamine 1-phosphate = N-acetyl-D-glucosamine 6-phosphate [RHEA:23804]

Not placed at a step:
Other members. Genes: SORBI_3009G085600 (A0A1B6P7S3)
